Pyridoxal phosphate biosynthesis in Salipaludibacillus LMS25

Genome GCF_024362805.1 (Bacilli); 3 of 8 orthologous groups present.

- dxs, Deoxyxylulose-5-phosphate synthase (COG1154; EC 2.2.1.7): MM221_RS18535 (WP_255235711.1, 629 aa)
- SNZ1, Pyridoxal 5'-phosphate synthase subunit PdxS (COG0214; EC 4.3.3.6): MM221_RS08840 (WP_255237809.1, 295 aa)
- SNZ2, Pyridoxal 5'-phosphate synthase subunit PdxT (glutamine amidotransferase) (COG0311; EC 4.3.3.6): MM221_RS08845 (WP_255238184.1, 195 aa)
Not found in this genome: PdxB (COG1052), pdxA (COG1995), pdxJ (COG0854), pdxK (COG2240), pdxH (COG0259)
